L-rhamnose degradation in Sharpea porci

Class: Carbohydrate degradation. Proteins placed by automatic annotation (unreviewed entries).

Sub-pathway: glycerone phosphate from L-rhamnose
Step 3 of 3: rhamnulose-1-phosphate aldolase (EC 4.1.2.19). Genes: rhaD (FYJ79_02740, A0A844FRG7)
  L-rhamnulose 1-phosphate = (S)-lactaldehyde + dihydroxyacetone phosphate [RHEA:19689]
